A KEGG organism pathway
Organism: Pseudoalteromonas translucida KMM 520 (Prokaryotes > Bacteria > other Gammaproteobacteria > Pseudoalteromonas)
Genes are placed on KEGG's reference pathway by orthology. The organism may not use every step.

[Genes]
nudH (PTRA_a0843): putative (di)nucleoside polyphosphate hydrolase [K08311; EC 3.6.1.-]
rne (PTRA_a2249): ribonuclease E [K08300; EC 3.1.26.12]
rhlB (PTRA_a0132): ATP-dependent RNA helicase RhlB [K03732; EC 5.6.2.7]
eno (PTRA_a0841): enolase [K01689; EC 4.2.1.11]
pnp (PTRA_a1144): polyribonucleotide nucleotidyltransferase [K00962; EC 2.7.7.8]
PTRA_a0724: hypothetical protein [K11927; EC 5.6.2.7]
rhlE (PTRA_a2365): ATP-dependent RNA helicase RhlE [K11927; EC 5.6.2.7]
PTRA_a3562: hypothetical protein [K11927; EC 5.6.2.7]
PTRA_b0599: hypothetical protein [K11927; EC 5.6.2.7]
vacB (PTRA_a2985): ribonuclease R [K12573; EC 3.1.13.1]
vacB (PTRA_a3560): ribonuclease R [K12573; EC 3.1.13.1]
deaD (PTRA_a1132): ATP-dependent RNA helicase DeaD [K05592; EC 5.6.2.7]
recQ (PTRA_a3100): ATP-dependent DNA helicase RecQ [K03654; EC 5.6.2.4]
recQ (PTRA_b0132): ATP-dependent DNA helicase RecQ [K03654; EC 5.6.2.4]
rho (PTRA_a0129): transcription termination factor Rho [K03628]
dnaK (PTRA_b0528): molecular chaperone DnaK [K04043]
groEL (PTRA_a0273): chaperonin GroEL [K04077; EC 5.6.1.7]
hfq (PTRA_a0288): host factor-I protein [K03666]
pcnB (PTRA_a0685): poly(A) polymerase [K00970; EC 2.7.7.19]

Name of this pathway: RNA degradation - Pseudoalteromonas translucida KMM 520
KEGG pathway ptn03018
Class: Genetic Information Processing > Folding, sorting and degradation
